Photobacterium_phosphoreum_S48_bc43_testmultiplegenomes (TheMEMOLab/SalmonMicrobialGenomeAtlas_SMGA): Glycerophospholipid metabolism (part 1 of 2)
Organism: Photobacterium phosphoreum
153 reactions and 37 genes.

- 1,2-Diacyl-sn-glycerol (didodecanoyl, n-C12:0) + ATP -> ADP + H+ + 1,2-didodecanoyl-sn-glycerol 3-phosphate in the cytosol. diacylglycerol kinase (n-C12:0), encoded by Photobacterium_phosphoreum_S48_bc43__testmultiplegenomes.RAST.CDS.3425.
- CTP + H+ + 1,2-didodecanoyl-sn-glycerol 3-phosphate -> CDP-1,2-didodecanoylglycerol + Diphosphate in the cytosol. CDP-diacylglycerol synthetase (n-C12:0) (EC 2.7.7.41), encoded by Photobacterium_phosphoreum_S48_bc43__testmultiplegenomes.RAST.CDS.2894 or Photobacterium_phosphoreum_S48_bc43__testmultiplegenomes.RAST.CDS.2895.
- CDP-1,2-didodecanoylglycerol + Glycerol 3-phosphate -> CMP + H+ + Phosphatidylglycerophosphate (didodecanoyl, n-C12:0) in the cytosol. Phosphatidylglycerol synthase (n-C12:0) (EC 2.7.8.5), encoded by Photobacterium_phosphoreum_S48_bc43__testmultiplegenomes.RAST.CDS.2213.
- H2O + Phosphatidylglycerophosphate (didodecanoyl, n-C12:0) -> Phosphatidylglycerol (didodecanoyl, n-C12:0) + phosphate in the cytosol. phosphatidylglycerol phosphate phosphatase (n-C14:0) (EC 3.1.3.27), encoded by (Photobacterium_phosphoreum_S48_bc43__testmultiplegenomes.RAST.CDS.914 or Photobacterium_phosphoreum_S48_bc43__testmultiplegenomes.RAST.CDS.915) or Photobacterium_phosphoreum_S48_bc43__testmultiplegenomes.RAST.CDS.1798.
- CDP-1,2-didodecanoylglycerol + L-serine -> CMP + H+ + phosphatidylserine (didodecanoyl, n-C12:0) in the cytosol. Phosphatidylserine syntase (n-C12:0) (EC 2.7.8.8), encoded by Photobacterium_phosphoreum_S48_bc43__testmultiplegenomes.RAST.CDS.341 or Photobacterium_phosphoreum_S48_bc43__testmultiplegenomes.RAST.CDS.340.
- H+ + phosphatidylserine (didodecanoyl, n-C12:0) -> CO2 + phosphatidylethanolamine (didodecanoyl, n-C12:0) in the cytosol. Phosphatidylserine decarboxylase (n-C12:0) (EC 4.1.1.65), encoded by Photobacterium_phosphoreum_S48_bc43__testmultiplegenomes.RAST.CDS.1988 or Photobacterium_phosphoreum_S48_bc43__testmultiplegenomes.RAST.CDS.1697 or Photobacterium_phosphoreum_S48_bc43__testmultiplegenomes.RAST.CDS.416.
- 1,2-Diacyl-sn-glycerol (ditetradecanoyl, n-C14:0) + ATP -> ADP + H+ + 1,2-ditetradecanoyl-sn-glycerol 3-phosphate in the cytosol. diacylglycerol kinase (n-C14:0), encoded by Photobacterium_phosphoreum_S48_bc43__testmultiplegenomes.RAST.CDS.3425.
- CTP + H+ + 1,2-ditetradecanoyl-sn-glycerol 3-phosphate -> CDP-1,2-ditetradecanoylglycerol + Diphosphate in the cytosol. CDP-diacylglycerol synthetase (n-C14:0) (EC 2.7.7.41), encoded by Photobacterium_phosphoreum_S48_bc43__testmultiplegenomes.RAST.CDS.2894 or Photobacterium_phosphoreum_S48_bc43__testmultiplegenomes.RAST.CDS.2895.
- CDP-1,2-ditetradecanoylglycerol + Glycerol 3-phosphate -> CMP + H+ + Phosphatidylglycerophosphate (ditetradecanoyl, n-C14:0) in the cytosol. Phosphatidylglycerol synthase (n-C14:0), encoded by Photobacterium_phosphoreum_S48_bc43__testmultiplegenomes.RAST.CDS.2213.
- H2O + Phosphatidylglycerophosphate (ditetradecanoyl, n-C14:0) -> Phosphatidylglycerol (ditetradecanoyl, n-C14:0) + phosphate in the cytosol. phosphatidylglycerol phosphate phosphatase (n-C14:0), encoded by (Photobacterium_phosphoreum_S48_bc43__testmultiplegenomes.RAST.CDS.915 or Photobacterium_phosphoreum_S48_bc43__testmultiplegenomes.RAST.CDS.914) or Photobacterium_phosphoreum_S48_bc43__testmultiplegenomes.RAST.CDS.1798.
- CDP-1,2-ditetradecanoylglycerol + L-serine -> CMP + H+ + phosphatidylserine (ditetradecanoyl, n-C14:0) in the cytosol. Phosphatidylserine syntase (n-C14:0), encoded by Photobacterium_phosphoreum_S48_bc43__testmultiplegenomes.RAST.CDS.341 or Photobacterium_phosphoreum_S48_bc43__testmultiplegenomes.RAST.CDS.340.
- H+ + phosphatidylserine (ditetradecanoyl, n-C14:0) -> CO2 + phosphatidylethanolamine (ditetradecanoyl, n-C14:0) in the cytosol. Phosphatidylserine decarboxylase (n-C14:0), encoded by Photobacterium_phosphoreum_S48_bc43__testmultiplegenomes.RAST.CDS.1988 or Photobacterium_phosphoreum_S48_bc43__testmultiplegenomes.RAST.CDS.1697 or Photobacterium_phosphoreum_S48_bc43__testmultiplegenomes.RAST.CDS.416.
- 1,2-Diacyl-sn-glycerol (ditetradec-7-enoyl, n-C14:1) + ATP -> ADP + H+ + 1,2-ditetradec-7-enoyl-sn-glycerol 3-phosphate in the cytosol. diacylglycerol kinase (n-C14:1), encoded by Photobacterium_phosphoreum_S48_bc43__testmultiplegenomes.RAST.CDS.3425.
- CTP + H+ + 1,2-ditetradec-7-enoyl-sn-glycerol 3-phosphate -> CDP-1,2-ditetradec-7-enoylglycerol + Diphosphate in the cytosol. CDP-diacylglycerol synthetase (n-C14:1) (EC 2.7.7.41), encoded by Photobacterium_phosphoreum_S48_bc43__testmultiplegenomes.RAST.CDS.2894 or Photobacterium_phosphoreum_S48_bc43__testmultiplegenomes.RAST.CDS.2895.
- CDP-1,2-ditetradec-7-enoylglycerol + Glycerol 3-phosphate -> CMP + H+ + Phosphatidylglycerophosphate (ditetradec-7-enoyl, n-C14:1) in the cytosol. Phosphatidylglycerol synthase (n-C14:1), encoded by Photobacterium_phosphoreum_S48_bc43__testmultiplegenomes.RAST.CDS.2213.
- H2O + Phosphatidylglycerophosphate (ditetradec-7-enoyl, n-C14:1) -> Phosphatidylglycerol (ditetradec-7-enoyl, n-C14:1) + phosphate in the cytosol. phosphatidylglycerol phosphate phosphatase (n-C14:1), encoded by (Photobacterium_phosphoreum_S48_bc43__testmultiplegenomes.RAST.CDS.914 or Photobacterium_phosphoreum_S48_bc43__testmultiplegenomes.RAST.CDS.915) or Photobacterium_phosphoreum_S48_bc43__testmultiplegenomes.RAST.CDS.1798.
- CDP-1,2-ditetradec-7-enoylglycerol + L-serine -> CMP + H+ + phosphatidylserine (ditetradec-7-enoyl, n-C14:1) in the cytosol. Phosphatidylserine syntase (n-C14:1), encoded by Photobacterium_phosphoreum_S48_bc43__testmultiplegenomes.RAST.CDS.340 or Photobacterium_phosphoreum_S48_bc43__testmultiplegenomes.RAST.CDS.341.
- H+ + phosphatidylserine (ditetradec-7-enoyl, n-C14:1) -> CO2 + phosphatidylethanolamine (ditetradec-7-enoyl, n-C14:1) in the cytosol. Phosphatidylserine decarboxylase (n-C14:1), encoded by Photobacterium_phosphoreum_S48_bc43__testmultiplegenomes.RAST.CDS.1988 or Photobacterium_phosphoreum_S48_bc43__testmultiplegenomes.RAST.CDS.416 or Photobacterium_phosphoreum_S48_bc43__testmultiplegenomes.RAST.CDS.1697.
- 1,2-Diacyl-sn-glycerol (dihexadecanoyl, n-C16:0) + ATP -> ADP + H+ + 1,2-dihexadecanoyl-sn-glycerol 3-phosphate in the cytosol. diacylglycerol kinase (n-C16:0) (EC 2.7.1.107), encoded by Photobacterium_phosphoreum_S48_bc43__testmultiplegenomes.RAST.CDS.3425.
- CTP + H+ + 1,2-dihexadecanoyl-sn-glycerol 3-phosphate -> CDP-1,2-dihexadecanoylglycerol + Diphosphate in the cytosol. CDP-diacylglycerol synthetase (n-C16:0) (EC 2.7.7.41), encoded by Photobacterium_phosphoreum_S48_bc43__testmultiplegenomes.RAST.CDS.2894 or Photobacterium_phosphoreum_S48_bc43__testmultiplegenomes.RAST.CDS.2895.
- CDP-1,2-dihexadecanoylglycerol + Glycerol 3-phosphate -> CMP + H+ + Phosphatidylglycerophosphate (dihexadecanoyl, n-C16:0) in the cytosol. Phosphatidylglycerol synthase (n-C16:0) (EC 2.7.8.5), encoded by Photobacterium_phosphoreum_S48_bc43__testmultiplegenomes.RAST.CDS.2213.
- H2O + Phosphatidylglycerophosphate (dihexadecanoyl, n-C16:0) -> Phosphatidylglycerol (dihexadecanoyl, n-C16:0) + phosphate in the cytosol. phosphatidylglycerol phosphate phosphatase (n-C16:0) (EC 3.1.3.27), encoded by (Photobacterium_phosphoreum_S48_bc43__testmultiplegenomes.RAST.CDS.915 or Photobacterium_phosphoreum_S48_bc43__testmultiplegenomes.RAST.CDS.914) or Photobacterium_phosphoreum_S48_bc43__testmultiplegenomes.RAST.CDS.1798.
- CDP-1,2-dihexadecanoylglycerol + L-serine -> CMP + H+ + phosphatidylserine (dihexadecanoyl, n-C16:0) in the cytosol. Phosphatidylserine syntase (n-C16:0) (EC 2.7.8.8), encoded by Photobacterium_phosphoreum_S48_bc43__testmultiplegenomes.RAST.CDS.340 or Photobacterium_phosphoreum_S48_bc43__testmultiplegenomes.RAST.CDS.341.
- H+ + phosphatidylserine (dihexadecanoyl, n-C16:0) -> CO2 + phosphatidylethanolamine (dihexadecanoyl, n-C16:0) in the cytosol. Phosphatidylserine decarboxylase (n-C16:0) (EC 4.1.1.65), encoded by Photobacterium_phosphoreum_S48_bc43__testmultiplegenomes.RAST.CDS.1988 or Photobacterium_phosphoreum_S48_bc43__testmultiplegenomes.RAST.CDS.1697 or Photobacterium_phosphoreum_S48_bc43__testmultiplegenomes.RAST.CDS.416.
- 1,2-Diacyl-sn-glycerol (dihexadec-9-enoyl, n-C16:1) + ATP -> ADP + H+ + 1,2-dihexadec-9-enoyl-sn-glycerol 3-phosphate in the cytosol. diacylglycerol kinase (n-C16:1), encoded by Photobacterium_phosphoreum_S48_bc43__testmultiplegenomes.RAST.CDS.3425.
- CTP + H+ + 1,2-dihexadec-9-enoyl-sn-glycerol 3-phosphate -> CDP-1,2-dihexadec-9-enoylglycerol + Diphosphate in the cytosol. CDP-diacylglycerol synthetase (n-C16:1) (EC 2.7.7.41), encoded by Photobacterium_phosphoreum_S48_bc43__testmultiplegenomes.RAST.CDS.2895 or Photobacterium_phosphoreum_S48_bc43__testmultiplegenomes.RAST.CDS.2894.
- CDP-1,2-dihexadec-9-enoylglycerol + Glycerol 3-phosphate -> CMP + H+ + Phosphatidylglycerophosphate (dihexadec-9-enoyl, n-C16:1) in the cytosol. Phosphatidylglycerol synthase (n-C16:1) (EC 2.7.8.5), encoded by Photobacterium_phosphoreum_S48_bc43__testmultiplegenomes.RAST.CDS.2213.
- H2O + Phosphatidylglycerophosphate (dihexadec-9-enoyl, n-C16:1) -> Phosphatidylglycerol (dihexadec-9-enoyl, n-C16:1) + phosphate in the cytosol. phosphatidylglycerol phosphate phosphatase (n-C16:1) (EC 3.1.3.27), encoded by (Photobacterium_phosphoreum_S48_bc43__testmultiplegenomes.RAST.CDS.914 or Photobacterium_phosphoreum_S48_bc43__testmultiplegenomes.RAST.CDS.915) or Photobacterium_phosphoreum_S48_bc43__testmultiplegenomes.RAST.CDS.1798.
- CDP-1,2-dihexadec-9-enoylglycerol + L-serine -> CMP + H+ + phosphatidylserine (dihexadec-9-enoyl, n-C16:1) in the cytosol. Phosphatidylserine syntase (n-C16:1) (EC 2.7.8.8), encoded by Photobacterium_phosphoreum_S48_bc43__testmultiplegenomes.RAST.CDS.341 or Photobacterium_phosphoreum_S48_bc43__testmultiplegenomes.RAST.CDS.340.
- H+ + phosphatidylserine (dihexadec-9-enoyl, n-C16:1) -> CO2 + phosphatidylethanolamine (dihexadec-9enoyl, n-C16:1) in the cytosol. Phosphatidylserine decarboxylase (n-C16:1) (EC 4.1.1.65), encoded by Photobacterium_phosphoreum_S48_bc43__testmultiplegenomes.RAST.CDS.1988 or Photobacterium_phosphoreum_S48_bc43__testmultiplegenomes.RAST.CDS.416 or Photobacterium_phosphoreum_S48_bc43__testmultiplegenomes.RAST.CDS.1697.
- 1,2-Diacyl-sn-glycerol (dioctadecanoyl, n-C18:0) + ATP -> ADP + H+ + 1,2-dioctadecanoyl-sn-glycerol 3-phosphate in the cytosol. diacylglycerol kinase (n-C18:0), encoded by Photobacterium_phosphoreum_S48_bc43__testmultiplegenomes.RAST.CDS.3425.
- CTP + H+ + 1,2-dioctadecanoyl-sn-glycerol 3-phosphate -> CDP-1,2-dioctadecanoylglycerol + Diphosphate in the cytosol. CDP-diacylglycerol synthetase (n-C18:0) (EC 2.7.7.41), encoded by Photobacterium_phosphoreum_S48_bc43__testmultiplegenomes.RAST.CDS.2895 or Photobacterium_phosphoreum_S48_bc43__testmultiplegenomes.RAST.CDS.2894.
- CDP-1,2-dioctadecanoylglycerol + Glycerol 3-phosphate -> CMP + H+ + Phosphatidylglycerophosphate (dioctadecanoyl, n-C18:0) in the cytosol. Phosphatidylglycerol synthase (n-C18:0) (EC 2.7.8.5), encoded by Photobacterium_phosphoreum_S48_bc43__testmultiplegenomes.RAST.CDS.2213.
- H2O + Phosphatidylglycerophosphate (dioctadecanoyl, n-C18:0) -> Phosphatidylglycerol (dioctadecanoyl, n-C18:0) + phosphate in the cytosol. phosphatidylglycerol phosphate phosphatase (n-C18:0) (EC 3.1.3.27), encoded by (Photobacterium_phosphoreum_S48_bc43__testmultiplegenomes.RAST.CDS.915 or Photobacterium_phosphoreum_S48_bc43__testmultiplegenomes.RAST.CDS.914) or Photobacterium_phosphoreum_S48_bc43__testmultiplegenomes.RAST.CDS.1798.
- 2 Phosphatidylglycerol (dioctadecanoyl, n-C18:0) <-> cardiolipin (tetraoctadecanoyl, n-C18:0) + Glycerol in the cytosol. stearoyl-cardiolipin synthase, no gene assigned.
- Glycerol + NAD+ -> glycerone + H+ + NADH in the cytosol. Glycerol dehydrogenase (EC 1.1.1.6), encoded by Photobacterium_phosphoreum_S48_bc43__testmultiplegenomes.RAST.CDS.1309 or Photobacterium_phosphoreum_S48_bc43__testmultiplegenomes.RAST.CDS.1308 or Photobacterium_phosphoreum_S48_bc43__testmultiplegenomes.RAST.CDS.745.
- ATP + Glycerol -> ADP + Glycerol 3-phosphate + H+ in the cytosol. Glycerol Kinase (EC 2.7.1.30), encoded by Photobacterium_phosphoreum_S48_bc43__testmultiplegenomes.RAST.CDS.3363 or Photobacterium_phosphoreum_S48_bc43__testmultiplegenomes.RAST.CDS.3362.
- Dodecanoyl-ACP (n-C12:0ACP) + Glycerol 3-phosphate -> 1-acyl-sn-glycerol 3-phosphate(2-) + acyl carrier protein in the cytosol. glycerol-3-phosphate acyltransferase (C12:0) (EC 2.3.1.15), encoded by Photobacterium_phosphoreum_S48_bc43__testmultiplegenomes.RAST.CDS.28 or (Photobacterium_phosphoreum_S48_bc43__testmultiplegenomes.RAST.CDS.3575 or Photobacterium_phosphoreum_S48_bc43__testmultiplegenomes.RAST.CDS.3574 or Photobacterium_phosphoreum_S48_bc43__testmultiplegenomes.RAST.CDS.2418).
- 1-acyl-sn-glycerol 3-phosphate(2-) + H2O -> laurate + Glycerol 3-phosphate + H+ in the cytosol. Lysophospholipase L1 (2-acylglycerophosphotidate, n-C12:0), encoded by Photobacterium_phosphoreum_S48_bc43__testmultiplegenomes.RAST.CDS.3828 or Photobacterium_phosphoreum_S48_bc43__testmultiplegenomes.RAST.CDS.3827 or Photobacterium_phosphoreum_S48_bc43__testmultiplegenomes.RAST.CDS.58.
- Glycerol 3-phosphate + Myristoyl-ACP (n-C14:0ACP) -> 1-tetradecanoyl-sn-glycerol 3-phosphate + acyl carrier protein in the cytosol. glycerol-3-phosphate acyltransferase (C14:0) (EC 2.3.1.15), encoded by Photobacterium_phosphoreum_S48_bc43__testmultiplegenomes.RAST.CDS.28.
- 1-tetradecanoyl-sn-glycerol 3-phosphate + Myristoyl-ACP (n-C14:0ACP) -> acyl carrier protein + 1,2-ditetradecanoyl-sn-glycerol 3-phosphate in the cytosol. 1-tetradecanoyl-sn-glycerol 3-phosphate O-acyltransferase (n-C14:0) (EC 2.3.1.51), encoded by Photobacterium_phosphoreum_S48_bc43__testmultiplegenomes.RAST.CDS.581.
- CoA + Palmitoyl-ACP (n-C16:0ACP) <-> acyl carrier protein + Palmitoyl-CoA (n-C16:0CoA) in the cytosol. hexadecanoyl-ACP[acyl-carrier-protein] transferase, encoded by Photobacterium_phosphoreum_S48_bc43__testmultiplegenomes.RAST.CDS.2421.
- CoA + Octadecanoyl-ACP (n-C18:0ACP) <-> acyl carrier protein + Stearoyl-CoA (n-C18:0CoA) in the cytosol. stearyl-ACP[acyl-carrier-protein] transferase, encoded by Photobacterium_phosphoreum_S48_bc43__testmultiplegenomes.RAST.CDS.2421.
- CoA + Myristoyl-ACP (n-C14:0ACP) <-> acyl carrier protein + Tetradecanoyl-CoA (n-C14:0CoA) in the cytosol. tetradecanoyl-ACP[acyl-carrier-protein] transferase, encoded by Photobacterium_phosphoreum_S48_bc43__testmultiplegenomes.RAST.CDS.2421.
- 1-tetradecanoyl-sn-glycerol 3-phosphate + H2O -> Glycerol 3-phosphate + H+ + tetradecanoate (n-C14:0) in the cytosol. Lysophospholipase L1 (2-acylglycerophosphotidate, n-C14:0), encoded by Photobacterium_phosphoreum_S48_bc43__testmultiplegenomes.RAST.CDS.58 or Photobacterium_phosphoreum_S48_bc43__testmultiplegenomes.RAST.CDS.3827 or Photobacterium_phosphoreum_S48_bc43__testmultiplegenomes.RAST.CDS.3828.
- Glycerol 3-phosphate + cis-tetradec-7-enoyl-[acyl-carrier protein] (n-C14:1) -> 1-tetradec-7-enoyl-sn-glycerol 3-phosphate + acyl carrier protein in the cytosol. glycerol-3-phosphate acyltransferase (C14:1) (EC 2.3.1.15), encoded by Photobacterium_phosphoreum_S48_bc43__testmultiplegenomes.RAST.CDS.28 or (Photobacterium_phosphoreum_S48_bc43__testmultiplegenomes.RAST.CDS.2418 or Photobacterium_phosphoreum_S48_bc43__testmultiplegenomes.RAST.CDS.3574 or Photobacterium_phosphoreum_S48_bc43__testmultiplegenomes.RAST.CDS.3575).
- 1-tetradec-7-enoyl-sn-glycerol 3-phosphate + H2O -> Glycerol 3-phosphate + H+ + tetradecenoate (n-C14:1) in the cytosol. Lysophospholipase L1 (2-acylglycerophosphotidate, n-C14:1), encoded by Photobacterium_phosphoreum_S48_bc43__testmultiplegenomes.RAST.CDS.58 or Photobacterium_phosphoreum_S48_bc43__testmultiplegenomes.RAST.CDS.3827 or Photobacterium_phosphoreum_S48_bc43__testmultiplegenomes.RAST.CDS.3828.
- Glycerol 3-phosphate + Palmitoyl-ACP (n-C16:0ACP) -> 1-hexadecanoyl-sn-glycerol 3-phosphate + acyl carrier protein in the cytosol. glycerol-3-phosphate acyltransferase (C16:0) (EC 2.3.1.15), encoded by Photobacterium_phosphoreum_S48_bc43__testmultiplegenomes.RAST.CDS.28 or (Photobacterium_phosphoreum_S48_bc43__testmultiplegenomes.RAST.CDS.3574 or Photobacterium_phosphoreum_S48_bc43__testmultiplegenomes.RAST.CDS.3575 or Photobacterium_phosphoreum_S48_bc43__testmultiplegenomes.RAST.CDS.2418).
- 1-hexadecanoyl-sn-glycerol 3-phosphate + H2O -> Glycerol 3-phosphate + H+ + Hexadecanoate (n-C16:0) in the cytosol. Lysophospholipase L1 (2-acylglycerophosphotidate, n-C16:0), encoded by Photobacterium_phosphoreum_S48_bc43__testmultiplegenomes.RAST.CDS.3827 or Photobacterium_phosphoreum_S48_bc43__testmultiplegenomes.RAST.CDS.58 or Photobacterium_phosphoreum_S48_bc43__testmultiplegenomes.RAST.CDS.3828.
- Glycerol 3-phosphate + cis-hexadec-9-enoyl-[acyl-carrier protein] (n-C16:1) -> 1-hexadec-9-enoyl-sn-glycerol 3-phosphate + acyl carrier protein in the cytosol. glycerol-3-phosphate acyltransferase (C16:1) (EC 2.3.1.15), encoded by Photobacterium_phosphoreum_S48_bc43__testmultiplegenomes.RAST.CDS.28.
- 1-hexadec-9-enoyl-sn-glycerol 3-phosphate + H2O -> Glycerol 3-phosphate + H+ + Hexadecenoate (n-C16:1) in the cytosol. Lysophospholipase L1 (2-acylglycerophosphotidate, n-C16:1), encoded by Photobacterium_phosphoreum_S48_bc43__testmultiplegenomes.RAST.CDS.3828 or Photobacterium_phosphoreum_S48_bc43__testmultiplegenomes.RAST.CDS.58 or Photobacterium_phosphoreum_S48_bc43__testmultiplegenomes.RAST.CDS.3827.
- Glycerol 3-phosphate + Octadecanoyl-ACP (n-C18:0ACP) -> 1-octadecanoyl-sn-glycerol 3-phosphate + acyl carrier protein in the cytosol. glycerol-3-phosphate acyltransferase (C18:0) (EC 2.3.1.15), encoded by Photobacterium_phosphoreum_S48_bc43__testmultiplegenomes.RAST.CDS.28.
- 1-octadecanoyl-sn-glycerol 3-phosphate + Octadecanoyl-ACP (n-C18:0ACP) -> acyl carrier protein + 1,2-dioctadecanoyl-sn-glycerol 3-phosphate in the cytosol. 1-octadecanoyl-sn-glycerol 3-phosphate O-acyltransferase (n-C18:0) (EC 2.3.1.51), no gene assigned.
- H2O + 1,2-dioctadecanoyl-sn-glycerol 3-phosphate -> 2-octadecanoyl-sn-glycerol 3-phosphate + octadecanoate (n-C18:0) in the cytosol. Phospholipase A1 (phosphatidate, n-C18:0), encoded by Photobacterium_phosphoreum_S48_bc43__testmultiplegenomes.RAST.CDS.3792 or Photobacterium_phosphoreum_S48_bc43__testmultiplegenomes.RAST.CDS.2308.
- 2-octadecanoyl-sn-glycerol 3-phosphate + H2O -> Glycerol 3-phosphate + 2 H+ + octadecanoate (n-C18:0) in the cytosol. Lysophospholipase L2 (2-acylglycerophosphotidate, n-C18:0) (EC 3.1.1.5), encoded by Photobacterium_phosphoreum_S48_bc43__testmultiplegenomes.RAST.CDS.3828 or Photobacterium_phosphoreum_S48_bc43__testmultiplegenomes.RAST.CDS.58 or Photobacterium_phosphoreum_S48_bc43__testmultiplegenomes.RAST.CDS.3827.
- Glycerol 3-phosphate + cis-octadec-11-enoyl-[acyl-carrier protein] (n-C18:1) -> 1-octadec-11-enoyl-sn-glycerol 3-phosphate + acyl carrier protein in the cytosol. glycerol-3-phosphate acyltransferase (C18:1) (EC 2.3.1.15), encoded by Photobacterium_phosphoreum_S48_bc43__testmultiplegenomes.RAST.CDS.28.
- 1-octadec-11-enoyl-sn-glycerol 3-phosphate + cis-octadec-11-enoyl-[acyl-carrier protein] (n-C18:1) -> acyl carrier protein + 1,2-dioctadec-11-enoyl-sn-glycerol 3-phosphate in the cytosol. 1-octadec-7-enoyl-sn-glycerol 3-phosphate O-acyltransferase (n-C18:1) (EC 2.3.1.51), encoded by Photobacterium_phosphoreum_S48_bc43__testmultiplegenomes.RAST.CDS.581.
- CTP + H+ + 1,2-dioctadec-11-enoyl-sn-glycerol 3-phosphate -> CDP-1,2-dioctadec-11-enoylglycerol + Diphosphate in the cytosol. CDP-diacylglycerol synthetase (n-C18:1) (EC 2.7.7.41), encoded by Photobacterium_phosphoreum_S48_bc43__testmultiplegenomes.RAST.CDS.2895 or Photobacterium_phosphoreum_S48_bc43__testmultiplegenomes.RAST.CDS.2894.
- CDP-1,2-dioctadec-11-enoylglycerol + Glycerol 3-phosphate -> CMP + H+ + Phosphatidylglycerophosphate (dioctadec-11-enoyl, n-C18:1) in the cytosol. Phosphatidylglycerol synthase (n-C18:1) (EC 2.7.8.5), encoded by Photobacterium_phosphoreum_S48_bc43__testmultiplegenomes.RAST.CDS.2213.
- H2O + Phosphatidylglycerophosphate (dioctadec-11-enoyl, n-C18:1) -> Phosphatidylglycerol (dioctadec-11-enoyl, n-C18:1) + phosphate in the cytosol. phosphatidylglycerol phosphate phosphatase (n-C18:1) (EC 3.1.3.27), encoded by (Photobacterium_phosphoreum_S48_bc43__testmultiplegenomes.RAST.CDS.915 or Photobacterium_phosphoreum_S48_bc43__testmultiplegenomes.RAST.CDS.914) or Photobacterium_phosphoreum_S48_bc43__testmultiplegenomes.RAST.CDS.1798.
- CDP-1,2-dioctadec-11-enoylglycerol + L-serine -> CMP + H+ + phosphatidylserine (dioctadec-11-enoyl, n-C18:1) in the cytosol. Phosphatidylserine syntase (n-C18:1) (EC 2.7.8.8), encoded by Photobacterium_phosphoreum_S48_bc43__testmultiplegenomes.RAST.CDS.341 or Photobacterium_phosphoreum_S48_bc43__testmultiplegenomes.RAST.CDS.340.
- H+ + phosphatidylserine (dioctadec-11-enoyl, n-C18:1) -> CO2 + phosphatidylethanolamine (dioctadec-11-enoyl, n-C18:1) in the cytosol. Phosphatidylserine decarboxylase (n-C18:1) (EC 4.1.1.65), encoded by Photobacterium_phosphoreum_S48_bc43__testmultiplegenomes.RAST.CDS.1697 or Photobacterium_phosphoreum_S48_bc43__testmultiplegenomes.RAST.CDS.416 or Photobacterium_phosphoreum_S48_bc43__testmultiplegenomes.RAST.CDS.1988.
- 1-octadec-11-enoyl-sn-glycerol 3-phosphate + H2O -> Glycerol 3-phosphate + H+ + octadecenoate (n-C18:1) in the cytosol. Lysophospholipase L1 (2-acylglycerophosphotidate, n-C18:1), encoded by Photobacterium_phosphoreum_S48_bc43__testmultiplegenomes.RAST.CDS.58 or Photobacterium_phosphoreum_S48_bc43__testmultiplegenomes.RAST.CDS.3827 or Photobacterium_phosphoreum_S48_bc43__testmultiplegenomes.RAST.CDS.3828.
- fa4coa,Anteiso-C15:0 CoA Anteisopentadecanoyl-CoA + Glycerol 3-phosphate + H+ -> 1-anteisopentadecanoyl-sn-glycerol 3-phosphate (12-methyl-tetradecanoyl, anteiso-C15) + CoA in the cytosol. anteisopentadecanoyl-glycerol-3-phosphate O-acyltransferase, encoded by Photobacterium_phosphoreum_S48_bc43__testmultiplegenomes.RAST.CDS.28.
- fa12coa,Anteiso-C17:0 CoA Anteisoheptadecanoyl-CoA + Glycerol 3-phosphate -> 1-anteisoheptadecanoyl-sn-glycerol 3-phosphate (14-methyl-hexadecanoyl, anteiso-C17) + CoA in the cytosol. anteisoheptadecanoyl-glycerol-3-phosphate O-acyltransferase, encoded by Photobacterium_phosphoreum_S48_bc43__testmultiplegenomes.RAST.CDS.28.
- Glycerol 3-phosphate + H+ + fa1coa,Iso-C14:0 CoA Isotetradecanoyl-CoA -> 1-isotetradecanoyl-sn-glycerol 3-phosphate (12-methyl-tridecanoyl, iso-C14) + CoA in the cytosol. isotetradecanoyl-glycerol-3-phosphate O-acyltransferase, encoded by Photobacterium_phosphoreum_S48_bc43__testmultiplegenomes.RAST.CDS.28.
- Glycerol 3-phosphate + H+ + fa3coa,Iso-C15:0 CoA Isopentadecanoyl-CoA -> 1-isopentadecanoyl-sn-glycerol 3-phosphate (13-methyl-tetradecanoyl, iso-C15) + CoA in the cytosol. isopentadecanoyl-glycerol-3-phosphate O-acyltransferase, encoded by Photobacterium_phosphoreum_S48_bc43__testmultiplegenomes.RAST.CDS.28.
- Glycerol 3-phosphate + H+ + fa6coa,Iso-C16:0 CoA Isohexadecanoyl-CoA -> 1-isohexadecanoyl-sn-glycerol 3-phosphate (14-methyl-pentadecanoyl, iso-C16) + CoA in the cytosol. isohexadecanoyl-glycerol-3-phosphate O-acyltransferase, encoded by Photobacterium_phosphoreum_S48_bc43__testmultiplegenomes.RAST.CDS.28.
- Glycerol 3-phosphate + fa11coa, Iso-C17:0 CoA Isoheptadecanoyl-CoA -> 1-isoheptadecanoyl-sn-glycerol 3-phosphate (15-methyl-hexadecanoyl, iso-C17) + CoA in the cytosol. isoheptadecanoyl-glycerol-3-phosphate O-acyltransferase, encoded by Photobacterium_phosphoreum_S48_bc43__testmultiplegenomes.RAST.CDS.28.
- Glycerol 3-phosphate + NAD+ <-> Dihydroxyacetone phosphate + H+ + NADH in the cytosol. Glycerol-3-Phosphate Dehydrogenase (NAD) (EC 1.1.1.8, 1.1.1.94), encoded by Photobacterium_phosphoreum_S48_bc43__testmultiplegenomes.RAST.CDS.3379.
- Dihydroxyacetone phosphate + H2O -> glycerone + phosphate in the cytosol. Alkaline Phosphatase (EC 3.1.3, 3.1.3.1, 3.1.3.2), encoded by Photobacterium_phosphoreum_S48_bc43__testmultiplegenomes.RAST.CDS.1541 or Photobacterium_phosphoreum_S48_bc43__testmultiplegenomes.RAST.CDS.4234.
- Glycerol 3-phosphate + NADP+ -> Dihydroxyacetone phosphate + H+ + NADPH in the cytosol. glycerol-3-phosphate dehydrogenase (NADP) (EC 1.1.1.94), encoded by Photobacterium_phosphoreum_S48_bc43__testmultiplegenomes.RAST.CDS.3379.
- Glycerol 3-phosphate + Ubiquinone-8 -> Dihydroxyacetone phosphate + Ubiquinol-8 in the cytosol. glycerol-3-phosphate dehydrogenase (ubiquinone-8), encoded by Photobacterium_phosphoreum_S48_bc43__testmultiplegenomes.RAST.CDS.32 or Photobacterium_phosphoreum_S48_bc43__testmultiplegenomes.RAST.CDS.2296 or (Photobacterium_phosphoreum_S48_bc43__testmultiplegenomes.RAST.CDS.2295 and Photobacterium_phosphoreum_S48_bc43__testmultiplegenomes.RAST.CDS.2294).
- Glycerol 3-phosphate + Menaquinone 8 -> Dihydroxyacetone phosphate + Menaquinol 8 in the cytosol. glycerol-3-phosphate dehydrogenase (menaquinone-8), encoded by Photobacterium_phosphoreum_S48_bc43__testmultiplegenomes.RAST.CDS.32 or (Photobacterium_phosphoreum_S48_bc43__testmultiplegenomes.RAST.CDS.2295 and Photobacterium_phosphoreum_S48_bc43__testmultiplegenomes.RAST.CDS.2294).
- 2-Demethylmenaquinone 8 + Glycerol 3-phosphate -> 2-Demethylmenaquinol 8 + Dihydroxyacetone phosphate in the cytosol. glycerol-3-phosphate dehydrogenase (demethylmenaquinone-8) (EC 1.1.99.5), encoded by Photobacterium_phosphoreum_S48_bc43__testmultiplegenomes.RAST.CDS.32 or (Photobacterium_phosphoreum_S48_bc43__testmultiplegenomes.RAST.CDS.2295 and Photobacterium_phosphoreum_S48_bc43__testmultiplegenomes.RAST.CDS.2294).
- FAD + Glycerol 3-phosphate -> Dihydroxyacetone phosphate + FADH2 in the cytosol. glycerol 3 phosphate dehydrogenase FAD irreversible, encoded by Photobacterium_phosphoreum_S48_bc43__testmultiplegenomes.RAST.CDS.2294 or Photobacterium_phosphoreum_S48_bc43__testmultiplegenomes.RAST.CDS.2295 or Photobacterium_phosphoreum_S48_bc43__testmultiplegenomes.RAST.CDS.32.
- CDP-1,2-dianteisopentadecanoylglycerol (12-methyl-tetradecanoyl, anteiso-C15) + Glycerol 3-phosphate -> CMP + H+ + Phosphatidylglycerophosphate (12-methyl-tetradecanoyl, anteiso-C15) in the cytosol. anteisopentadecanoyl-CDPdiacylglycerolsn-glycerol-3-phosphate 3-phosphatidyltransferase, encoded by Photobacterium_phosphoreum_S48_bc43__testmultiplegenomes.RAST.CDS.2213.
- H2O + Phosphatidylglycerophosphate (12-methyl-tetradecanoyl, anteiso-C15) -> Phosphatidylglycerol (12-methyl-tetradecanoyl, anteiso-C15) + phosphate in the cytosol. anteisopentadecanoyl-Phosphatidylglycerophosphate phosphohydrolase, encoded by (Photobacterium_phosphoreum_S48_bc43__testmultiplegenomes.RAST.CDS.914 or Photobacterium_phosphoreum_S48_bc43__testmultiplegenomes.RAST.CDS.915) or Photobacterium_phosphoreum_S48_bc43__testmultiplegenomes.RAST.CDS.1798.
- CDP-1,2-dianteisoheptadecanoylglycerol (14-methyl-hexadecanoyl, anteiso-C17) + Glycerol 3-phosphate -> CMP + H+ + Phosphatidylglycerophosphate (14-methyl-hexadecanoyl, anteiso-C17) in the cytosol. anteisoheptadecanoyl-CDPdiacylglycerolsn-glycerol-3-phosphate 3-phosphatidyltransferase, encoded by Photobacterium_phosphoreum_S48_bc43__testmultiplegenomes.RAST.CDS.2213.
- H2O + Phosphatidylglycerophosphate (14-methyl-hexadecanoyl, anteiso-C17) -> Phosphatidylglycerol (14-methyl-hexadecanoyl, anteiso-C17) + phosphate in the cytosol. anteisoheptadecanoyl-Phosphatidylglycerophosphate phosphohydrolase, encoded by (Photobacterium_phosphoreum_S48_bc43__testmultiplegenomes.RAST.CDS.914 or Photobacterium_phosphoreum_S48_bc43__testmultiplegenomes.RAST.CDS.915) or Photobacterium_phosphoreum_S48_bc43__testmultiplegenomes.RAST.CDS.1798.
- CDP-1,2-diisotetradecanoylglycerol (12-methyl-tridecanoyl, iso-C14) + Glycerol 3-phosphate -> CMP + H+ + Phosphatidylglycerophosphate (12-methyltridecanoyl, iso-C14) in the cytosol. isotetradecanoyl-CDPdiacylglycerolsn-glycerol-3-phosphate 3-phosphatidyltransferase, encoded by Photobacterium_phosphoreum_S48_bc43__testmultiplegenomes.RAST.CDS.2213.
- H2O + Phosphatidylglycerophosphate (12-methyltridecanoyl, iso-C14) -> Phosphatidylglycerol (12-methyltridecanoyl, iso-C14) + phosphate in the cytosol. isotetradecanoyl-Phosphatidylglycerophosphate phosphohydrolase, encoded by (Photobacterium_phosphoreum_S48_bc43__testmultiplegenomes.RAST.CDS.915 or Photobacterium_phosphoreum_S48_bc43__testmultiplegenomes.RAST.CDS.914) or Photobacterium_phosphoreum_S48_bc43__testmultiplegenomes.RAST.CDS.1798.